Ethylene mediated signaling

Organism: Vigna unguiculata
Source: Plant Reactome R-VUN-5225756; GO: ethylene-activated signaling pathway (GO:0009873)

Inferred computationally, by protein orthology, from the curated rice pathway; names of forms and residue numbers follow that pathway's proteins.

Parent pathway: Ethylene biosynthesis and signaling

Steps:

Step 1. Transcription of OsETR2
Outputs: Homologues of OsETR2
Compartment: nucleoplasm
Activators (+): Homologues of OsERF1
Where:
  Homologues of OsETR2 = any of Vigun06g117300.v1.2, Vigun07g179600.v1.2, Vigun07g010200.v1.2, Vigun06g117400.v1.2
  Homologues of OsERF1 = any of Vigun03g299800.v1.2, Vigun02g162800.v1.2, Vigun05g047400.v1.2

Genes (7): Vigun02g162800.v1.2, Vigun03g299800.v1.2, Vigun05g047400.v1.2, Vigun06g117300.v1.2, Vigun06g117400.v1.2, Vigun07g010200.v1.2, Vigun07g179600.v1.2